Pyridoxal 5'-phosphate biosynthesis in Lachnobacterium bovis

Class: Cofactor biosynthesis. Proteins placed by automatic annotation (unreviewed entries).

Member: pyridoxal 5'-phosphate synthase (glutamine hydrolyzing) (EC 4.3.3.6). Genes: pdxS (SAMN02910429_00156, A0A1H9P9K1)
  aldehydo-D-ribose 5-phosphate + D-glyceraldehyde 3-phosphate + L-glutamine = pyridoxal 5'-phosphate + L-glutamate + phosphate + 3 H2O + H(+) [RHEA:31507]
Member: pyridoxal 5'-phosphate synthase (glutamine hydrolyzing) (EC 4.3.3.6); glutaminase (EC 3.5.1.2). Genes: pdxT (SAMN02910429_00157, A0A1H9P9N5)
  aldehydo-D-ribose 5-phosphate + D-glyceraldehyde 3-phosphate + L-glutamine = pyridoxal 5'-phosphate + L-glutamate + phosphate + 3 H2O + H(+) [RHEA:31507]
  L-glutamine + H2O = L-glutamate + NH4(+) [RHEA:15889]
